Exopolysaccharide biosynthesis - Thermaerobacter composti
KEGG pathway tcp00543
Organism: Thermaerobacter composti (Prokaryotes > Bacteria > Clostridia > Thermaerobacter)
Projected from a reference pathway through KEGG orthologs, so not all of it need apply to this organism.
Only part of this genome's gene assignments is listed here.
Class: Metabolism > Glycan biosynthesis and metabolism

Extracellular polysaccharides or exopolysaccharides (EPS) are diverse macromolecules synthesized by microorganisms and secreted into the surrounding environment. Major parts of biofilms for bacterial communities are formed by exopolysaccharides, such as colonic acid, alginate, Psl polysaccharide, poly-N-acetyl-glucosamine and vibrio polysaccharide. Other examples of EPSs include amylovoran and stewartan in plant-pathogenic bacteria, as well as industrially used xanthan.

## Genes
cysE (Q5761_12065): serine O-acetyltransferase [K00640; EC 2.3.1.30]
Q5761_00630: MraY family glycosyltransferase [K02851; EC 2.7.8.33, 2.7.8.35]
